IMP biosynthesis via salvage pathway in Roseovarius litorisediminis

Class: Purine metabolism. Proteins placed by automatic annotation (unreviewed entries).

Sub-pathway: IMP from hypoxanthine
Step 1 of 1: hypoxanthine phosphoribosyltransferase (EC 2.4.2.8). Genes: hpt (PEL8287_00452, A0A1Y5RC33)
  IMP + diphosphate = hypoxanthine + 5-phospho-alpha-D-ribose 1-diphosphate [RHEA:17973]
  GMP + diphosphate = guanine + 5-phospho-alpha-D-ribose 1-diphosphate [RHEA:25424]
